# Vesicle trafficking > clathrin coated vesicle (CCV) machinery > AP-3 Golgi to vacuole cargo adaptor complex

Organism: Chondrus crispus
Source: MapMan bin assignment (Mercator4 X4, Ensembl Plants 39)

Vesicle trafficking > clathrin coated vesicle (CCV) machinery > AP-3 Golgi to vacuole cargo adaptor complex > AP3D large delta subunit (1):
CHC_T00008129001

Vesicle trafficking > clathrin coated vesicle (CCV) machinery > AP-3 Golgi to vacuole cargo adaptor complex > AP3B large beta subunit (1):
CHC_T00010080001

Vesicle trafficking > clathrin coated vesicle (CCV) machinery > AP-3 Golgi to vacuole cargo adaptor complex > AP3M medium mu subunit (1):
- CHC_T00009476001 (AP-3 complex subunit mu)

Vesicle trafficking > clathrin coated vesicle (CCV) machinery > AP-3 Golgi to vacuole cargo adaptor complex > AP3S small sigma subunit (1):
CHC_T00009541001

Identifier: 22.1.5
Parent bin: Vesicle trafficking > clathrin coated vesicle (CCV) machinery
Child terms with annotated genes: Vesicle trafficking > clathrin coated vesicle (CCV) machinery > AP-3 Golgi to vacuole cargo adaptor complex > AP3D large delta subunit (1); Vesicle trafficking > clathrin coated vesicle (CCV) machinery > AP-3 Golgi to vacuole cargo adaptor complex > AP3B large beta subunit (1); Vesicle trafficking > clathrin coated vesicle (CCV) machinery > AP-3 Golgi to vacuole cargo adaptor complex > AP3M medium mu subunit (1); Vesicle trafficking > clathrin coated vesicle (CCV) machinery > AP-3 Golgi to vacuole cargo adaptor complex > AP3S small sigma subunit (1)
